Osmoregulated periplasmic glucan (OPG) biosynthesis in Devosia lucknowensis

Class: Glycan metabolism. Proteins placed by automatic annotation (unreviewed entries).

Other members. Genes: SAMN06295905_3392 (A0A1Y6G8L6)
